NADH dehydrogenase in Jatrophihabitans telluris N237

Genome GCF_023516435.1 (Actinomycetota); 14 of 15 orthologous groups present.

- NuoB, NADH:ubiquinone oxidoreductase 20 kD subunit (chain B) or related Fe-S oxidoreductase (COG0377; EC 7.1.1.2): M6D93_RS17495 (WP_249771206.1, 187 aa)
- NuoD, NADH:ubiquinone oxidoreductase 49 kD subunit (chain D) (COG0649; EC 7.1.1.2): M6D93_RS17485 (WP_249771204.1, 440 aa)
- NuoK, NADH:ubiquinone oxidoreductase subunit 11 or 4L (chain K) (COG0713; EC 7.1.1.2): M6D93_RS17450 (WP_022914642.1, 99 aa)
- NuoA, NADH:ubiquinone oxidoreductase subunit 3 (chain A) (COG0838; EC 7.1.1.2): M6D93_RS17500 (WP_249771208.1, 120 aa)
- NuoJ, NADH:ubiquinone oxidoreductase subunit 6 (chain J) (COG0839; EC 7.1.1.2): M6D93_RS17455 (WP_249771192.1, 259 aa)
- NuoC, NADH:ubiquinone oxidoreductase 27 kD subunit (chain C) (COG0852; EC 7.1.1.2): M6D93_RS17490 (WP_283818604.1, 235 aa)
- NuoH, NADH:ubiquinone oxidoreductase subunit 1 (chain H) (COG1005; EC 7.1.1.2): M6D93_RS17465 (WP_249771196.1, 454 aa)
- NuoN, NADH:ubiquinone oxidoreductase subunit 2 (chain N) (COG1007; EC 7.1.1.2): M6D93_RS17435 (WP_249771189.1, 530 aa)
- NuoM, NADH:ubiquinone oxidoreductase subunit 4 (chain M) (COG1008; EC 7.1.1.2): M6D93_RS17440 (WP_249774227.1, 527 aa)
- NuoL, Membrane H+-translocase/NADH:ubiquinone oxidoreductase subunit 5 (chain L)/Multisubunit Na+/H+ antiporter, MnhA subunit (COG1009; EC 7.1.1.2): M6D93_RS17445 (WP_249771191.1, 634 aa)
- NuoG, NADH dehydrogenase/NADH:ubiquinone oxidoreductase 75 kD subunit (chain G) (COG1034; EC 7.1.1.2): M6D93_RS17470 (WP_249771198.1, 814 aa)
- NuoI, Formate hydrogenlyase subunit 6/NADH:ubiquinone oxidoreductase 23 kD subunit (chain I) (COG1143; EC 7.1.1.2): M6D93_RS17460 (WP_249771194.1, 257 aa)
- NuoF, NADH:ubiquinone oxidoreductase, NADH-binding 51 kD subunit (chain F) (COG1894; EC 7.1.1.2): M6D93_RS13865 (WP_249769897.1, 420 aa), M6D93_RS17475 (WP_249771200.1, 426 aa), M6D93_RS18810 (WP_249771683.1, 442 aa)
- NuoE, NADH:ubiquinone oxidoreductase 24 kD subunit (chain E) (COG1905; EC 7.1.1.2): M6D93_RS17480 (WP_249771202.1, 321 aa)
Not found in this genome: NDUFA12 (COG3761)
